Organism: Athalassotoga saccharophila NAS-01, genome GCF_009936215.1 (Thermotogota); 5 of 8 orthologous groups of one pathway present.

- PlsC, 1-acyl-sn-glycerol-3-phosphate acyltransferase (COG0204; EC 2.3.1.51): ATHSA_RS00605 (WP_161847262.1, 440 aa), ATHSA_RS00645 (WP_161847268.1, 255 aa)
  a 1-acyl-sn-glycero-3-phosphate + an acyl-CoA = a 1,2-diacyl-sn-glycero-3-phosphate + CoA
- CdsA, CDP-diglyceride synthetase (COG0575; EC 2.7.7.41): ATHSA_RS00145 (WP_161847176.1, 279 aa)
  a 1,2-diacyl-sn-glycero-3-phosphate + CTP + H(+) = a CDP-1,2-diacyl-sn-glycerol + diphosphate
- Cls, Phosphatidylserine/phosphatidylglycerophosphate/cardiolipin synthase (COG1502; EC 2.7.8.8): ATHSA_RS01085 (WP_269473933.1, 322 aa), ATHSA_RS04560 (WP_161847962.1, 689 aa)
  a CDP-1,2-diacyl-sn-glycerol + L-serine = a 1,2-diacyl-sn-glycero-3-phospho-L-serine + CMP + H(+)
- PgsA, Phosphatidylglycerophosphate synthase (COG0558; EC 2.7.8.5): ATHSA_RS01880 (WP_161847497.1, 179 aa)
  a CDP-1,2-diacyl-sn-glycerol + sn-glycerol 3-phosphate = a 1,2-diacyl-sn-glycero-3-phospho-(1'-sn-glycero-3'-phosphate) + CMP + H(+)
- PgpB, Membrane-associated phospholipid phosphatase (COG0671; EC 3.1.3.27): ATHSA_RS02665 (WP_161847633.1, 209 aa), ATHSA_RS08030 (WP_161848585.1, 192 aa)
  a 1,2-diacyl-sn-glycero-3-phospho-(1'-sn-glycero-3'-phosphate) + H2O = a 1,2-diacyl-sn-glycero-3-phospho-(1'-sn-glycerol) + phosphate
Not found in this genome: PlsB (COG2937), Psd (COG0688), PgpA (COG1267)

Pathway or system: Phospholipid biosynthesis.
